Organism: Niastella vici. Proteins placed by automatic annotation (unreviewed entries).

Member: 3-deoxy-8-phosphooctulonate synthase (EC 2.5.1.55). Genes: A3860_24985 (A0A1V9FYH7)
  D-arabinose 5-phosphate + phosphoenolpyruvate + H2O = 3-deoxy-alpha-D-manno-2-octulosonate-8-phosphate + phosphate [RHEA:14053]

Pathway: lipopolysaccharide biosynthesis (bacterial outer membrane biogenesis) in Niastella vici.
